Pathway: Pentose and glucuronate interconversions - Kitasatospora hibisci
KEGG pathway knb00040
Organism: Kitasatospora hibisci (Prokaryotes > Bacteria > Actinomycetota > Kitasatospora)
Derived from the reference map by orthology, which does not show that the pathway is active here.
Only part of this genome's gene assignments is listed here.
Class: Metabolism > Carbohydrate metabolism

## Reactions
  D-Glucose 1-phosphate => UDP-glucose. UTP + D-Glucose 1-phosphate <=> Diphosphate + UDP-glucose (R00289, EC 2.7.7.9). Catalysed by UTP--glucose-1-phosphate uridylyltransferase: galU (ACF9IK_14815).
  D-Ribulose 5-phosphate <=> D-Xylulose 5-phosphate (R01529, EC 5.1.3.1). Catalysed by ribulose-phosphate 3-epimerase: rpe (ACF9IK_28895).
